A KEGG organism pathway
Organism: Saimiri boliviensis boliviensis (Bolivian squirrel monkey) (Eukaryotes > Animals > Mammals > Primates)
Derived from the reference map by orthology, which does not show that the pathway is active here.

## Interactions and regulation (reference wiring, genes placed by orthology)
  CRB1/CRB2 binds CRB1/CRB2.
  CDH1 binds CDH1.
  PARD3 binds PARD6A/PARD6B/PARD6G.
  PARD6A/PARD6B/PARD6G binds PRKCZ/PRKCI.
  INADL binds MPP5.
  MPP5 binds AMOT.
  AMOT binds YAP1/WWTR1.
  WTIP/LIMD1/101038192 [AJUBA] inhibits SAV1 and LATS2/LATS1.
  LATS2/LATS1 inhibits YAP1/WWTR1 by phosphorylation.
  The complex of LLGL2/LLGL1 + SCRIB + DLG1 group (DLG1, DLG2, DLG3, DLG4, DLG5) indirectly inhibits YAP1/WWTR1.
  The complex of WWC1 + NF2 + FRMD6 indirectly activates STK3.
  STK3 activates LATS2/LATS1 and MOB1B by phosphorylation.
  BTRC/FBXW11 inhibits YAP1/WWTR1.
  CSNK1D/CSNK1E inhibits YAP1/WWTR1.
  The complex of YAP1/WWTR1 + TP73 induces expression of 101034279 [BBC3]/104653273 [BBC3].
  The complex of YAP1/WWTR1 + TEAD1 group (TEAD1, TEAD4, TEAD3, TEAD2) induces expression of CTGF and GLI2.
  TGFB1/TGFB2/TGFB3 activates TGFBR1/TGFBR2.
  TGFBR1/TGFBR2 activates SMAD2/SMAD3 by phosphorylation.
  SMAD2/SMAD3 activates BMPR1A/BMPR1B/BMPR2 and SMAD1 by phosphorylation.
  SMAD2/SMAD3 binds SMAD4.
  BMPR1A/BMPR1B/BMPR2 activates SMAD1 by phosphorylation.
  SMAD1 binds SMAD4.
  The complex of SMAD7 + YAP1 inhibits TGFBR1/TGFBR2 and SMAD2/SMAD3.
  RASSF6 inhibits STK3.
  RASSF1 activates STK3.
  PPP2CA group (PPP2CA, PPP2CB, PPP2R1B, PPP2R1A, PPP2R2C, PPP2R2D, PPP2R2B, PPP2R2A) inhibits STK3 by dephosphorylation.
  PPP2CA group activates YAP1/WWTR1 by dephosphorylation.
  The complex of PPP1CB group (PPP1CB, PPP1CA, PPP1CC, 101030626 [PPP1C]) + TP53BP2 activates YAP1/WWTR1 by dephosphorylation.
  YAP1/WWTR1 induces expression of AREG, BIRC5, AFP, ITGB2 and FGF1.
  The complex of SMAD4 + YAP1/WWTR1 + SMAD2/SMAD3 induces expression of SMAD7, SERPINE1 and CTGF.
  BMP2 group (BMP2, BMP4, BMP5, BMP6, BMP7, BMP8A, GDF5, GDF6, GDF7, AMH) activates BMPR1A/BMPR1B/BMPR2.
  WNT1 group (WNT1, WNT2, WNT2B, WNT3A, WNT3, WNT4, WNT5B, WNT5A, WNT6, WNT7A, WNT8A, WNT8B, WNT9B, WNT10A, WNT10B, WNT11, WNT16) activates FZD1 group (FZD1, FZD7, FZD2, FZD3, FZD4, FZD5, FZD6, FZD9, FZD10).
  FZD1 group activates DVL2/DVL1/DVL3.
  The complex of CSNK1D/CSNK1E + DVL2/DVL1/DVL3 inhibits GSK3B.
  GSK3B inhibits the complex of CTNNB1 + APC2/101049516 [APC] + AXIN1/AXIN2 by phosphorylation.
  The complex of WWTR1 + YWHAQ group (YWHAQ, YWHAB, YWHAZ, YWHAE, YWHAG, YWHAH, 101035668 [YWHAB_Q_Z]) inhibits CSNK1D/CSNK1E.
  CTNNB1 activates TCF7 group (TCF7, TCF7L1, TCF7L2, LEF1).
  The complex of SMAD1 + SMAD4 + YAP1 induces expression of ID1 and ID2.
  The complex of TCF7 group + TEAD1 group + YAP1 induces expression of AXIN1/AXIN2, NKD1/NKD2, MYC, CCND1/CCND2/CCND3, SOX2, SNAI2 and BIRC2/BIRC3/BIRC5.
  ACTB group (ACTB, ACTG1, 101050060 [ACTB_G1], 104651678 [ACTB_G1]) indirectly activates STK3.
  CTNNA3/CTNNA2/CTNNA1 activates YWHAQ group.
  YWHAQ group binds YAP1/WWTR1.

## Genes
  WNT2 (101037307): protein Wnt-2 [K00182]
  WNT2B (101051098): protein Wnt-2b isoform X1 [K00182]
  WNT3A (101035500): protein Wnt-3a [K00312]
  WNT3 (101048838): proto-oncogene Wnt-3 isoform X1 [K00312]
  WNT4 (101050255): protein Wnt-4 [K00408]
  WNT5B (101038250): protein Wnt-5b isoform X1 [K00444]
  WNT5A (101040063): protein Wnt-5a isoform X2 [K00444]
  WNT6 (101028364): protein Wnt-6 [K00445]
  WNT7A (101027644): protein Wnt-7a [K00572]
  WNT8A (101037830): LOW QUALITY PROTEIN: protein Wnt-8a [K00714]
  WNT8B (101041057): protein Wnt-8b [K00714]
  WNT9B (104650180): protein Wnt-9b [K01064]
  WNT10A (101029432): protein Wnt-10a [K01357]
  WNT10B (101043819): protein Wnt-10b [K01357]
  WNT11 (101050295): protein Wnt-11 [K01384]
  WNT16 (101032778): protein Wnt-16 isoform X1 [K01558]
  APC2 (101034942): adenomatous polyposis coli protein 2 [K02085]
  101049516: adenomatous polyposis coli protein isoform X1 [K02085]
  CTNNB1 (101043327): catenin beta-1 isoform X1 [K02105]
  AXIN1 (101035780): axin-1 isoform X2 [K02157]
  FZD2 (101046720): frizzled-2 [K02235]
  FZD3 (101037304): frizzled-3 [K02329]
  DVL2 (101028835): segment polarity protein dishevelled homolog DVL-2 isoform X1 [K02353]
  DVL1 (101035529): segment polarity protein dishevelled homolog DVL-1 [K02353]
  DVL3 (101044711): segment polarity protein dishevelled homolog DVL-3 isoform X1 [K02353]
  FZD4 (101054300): frizzled-4 [K02354]
  FZD5 (101036058): frizzled-5 [K02375]
  FZD6 (101047742): frizzled-6 [K02376]
  FZD1 (101030044): frizzled-1 [K02432]
  FZD7 (101049451): frizzled-7 [K02432]
  TCF7 (101029076): LOW QUALITY PROTEIN: transcription factor 7 [K02620]
  FZD9 (101030134): frizzled-9 [K02842]
  FZD10 (101032028): frizzled-10 [K02842]
  GSK3B (101051107): glycogen synthase kinase-3 beta isoform X2 [K03083; EC 2.7.11.26]
  WNT1 (101044133): proto-oncogene Wnt-1 [K03209]
  NKD1 (101033320): naked cuticle [K03213]
  NKD2 (101034020): naked cuticle [K03213]
  BTRC (101035000): F-box/WD repeat-containing protein 1A [K03362]
  FBXW11 (101044866): F-box/WD repeat-containing protein 11 isoform X6 [K03362]
  PPP2R1B (101033118): serine/threonine-protein phosphatase 2A 65 kDa regulatory subunit A beta isoform isoform X1 [K03456]
  PPP2R1A (101034311): serine/threonine-protein phosphatase 2A 65 kDa regulatory subunit A alpha isoform [K03456]
  SERPINE1 (101045388): plasminogen activator inhibitor 1 [K03982]
  PARD3 (101039526): partitioning defective 3 homolog isoform X1 [K04237]
  PPP2R2C (101031700): protein phosphatase 2, regulatory subunit B, gamma [K04354]
  PPP2R2D (101038903): serine/threonine-protein phosphatase 2A 55 kDa regulatory subunit B delta isoform isoform X1 [K04354]
  PPP2R2B (101052911): LOW QUALITY PROTEIN: serine/threonine-protein phosphatase 2A 55 kDa regulatory subunit B beta isoform [K04354]
  PPP2R2A (101054317): serine/threonine-protein phosphatase 2A 55 kDa regulatory subunit B alpha isoform isoform X1 [K04354]
  MYC (101047066): myc proto-oncogene protein isoform X2 [K04377]
  PPP2CA (101028752): serine/threonine-protein phosphatase 2A catalytic subunit alpha isoform [K04382; EC 3.1.3.16]
  PPP2CB (101037428): serine/threonine-protein phosphatase 2A catalytic subunit beta isoform [K04382; EC 3.1.3.16]
  AXIN2 (101036328): axin-2 isoform X1 [K04385]
  TGFBR2 (101034142): TGF-beta receptor type-2 isoform X2 [K04388; EC 2.7.11.30]
  STK3 (101044498): serine/threonine-protein kinase 3 [K04412]
  TCF7L1 (101033762): transcription factor 7-like 1 [K04490]
  TCF7L2 (101037011): transcription factor 7-like 2 [K04491]
  LEF1 (101047688): lymphoid enhancer-binding factor 1 isoform X1 [K04492]
  SMAD2 (101040653): mothers against decapentaplegic homolog 2 [K04500]
  SMAD4 (101032066): mothers against decapentaplegic homolog 4 [K04501]
  CCND1 (101047858): G1/S-specific cyclin-D1 isoform X1 [K04503]
  BMP4 (101038031): bone morphogenetic protein 4 [K04662]
  BMP5 (101042973): bone morphogenetic protein 5 [K04663]
  GDF5 (101043333): LOW QUALITY PROTEIN: growth/differentiation factor 5 [K04664]
  AMH (101038761): muellerian-inhibiting factor [K04665]
  BMPR2 (101047869): bone morphogenetic protein receptor type-2 [K04671; EC 2.7.11.30]
  BMPR1A (101031581): bone morphogenetic protein receptor type-1A [K04673; EC 2.7.11.30]
  TGFBR1 (101030583): TGF-beta receptor type-1 [K04674; EC 2.7.11.30]
  SMAD1 (101036852): mothers against decapentaplegic homolog 1 [K04676]
  ID1 (101040587): DNA-binding protein inhibitor ID-1 [K04680]
  CDH1 (101049706): cadherin-1 [K05689]
  CTNNA3 (101030426): catenin alpha-3 isoform X1 [K05691]
  CTNNA2 (101037437): catenin alpha-2 isoform X4 [K05691]
  CTNNA1 (101038365): catenin alpha-1 isoform X1 [K05691]
  ACTB (101037287): actin, cytoplasmic 1 [K05692]
  ACTG1 (101049910): actin, cytoplasmic 2 [K05692]
  101050060: actin, cytoplasmic 2-like isoform X1 [K05692]
  104651678: actin, cytoplasmic 1-like [K05692]
  SNAI2 (101051676): zinc finger protein SNAI2 [K05706]
  PRKCI (101037993): protein kinase C iota type [K06069; EC 2.7.11.13]
  MPP5 (101031949): MAGUK p55 subfamily member 5 isoform X1 [K06091]
  INADL (101030677): inaD-like protein [K06092]
  PARD6A (101031506): partitioning defective 6 homolog alpha isoform X2 [K06093]
  PARD6B (101035488): partitioning defective 6 homolog beta [K06093]
  PARD6G (101043414): partitioning defective 6 homolog gamma [K06093]
  LLGL2 (101037927): lethal(2) giant larvae protein homolog 2 isoform X1 [K06094]
  LLGL1 (101045260): lethal(2) giant larvae protein homolog 1 [K06094]
  101030626: serine/threonine-protein phosphatase PP1-alpha catalytic subunit [K06269; EC 3.1.3.16]
  PPP1CB (101048398): serine/threonine-protein phosphatase PP1-beta catalytic subunit [K06269; EC 3.1.3.16]
  PPP1CA (101048497): serine/threonine-protein phosphatase PP1-alpha catalytic subunit [K06269; EC 3.1.3.16]
  PPP1CC (101050671): serine/threonine-protein phosphatase PP1-gamma catalytic subunit [K06269; EC 3.1.3.16]
  ITGB2 (101053620): integrin beta-2 [K06464]
  YWHAE (101040886): 14-3-3 protein epsilon isoform X1 [K06630]
  MOB1B (101045492): MOB kinase activator 1 [K06685]
  CTGF (101030328): connective tissue growth factor (insulin-like growth factor-binding protein 8) [K06827]
  BIRC5 (101046847): baculoviral IAP repeat-containing protein 5 [K08731]
  LATS2 (101035824): serine/threonine-protein kinase LATS2 [K08791; EC 2.7.11.1]
  LATS1 (101038527): serine/threonine-protein kinase LATS1 [K08791; EC 2.7.11.1]
  CSNK1D (101028953): casein kinase I isoform delta isoform X3 [K08959; EC 2.7.11.1]
  CSNK1E (101049915): casein kinase I isoform epsilon isoform X1 [K08960; EC 2.7.11.1]
  TEAD1 (101029919): transcriptional enhancer factor TEF-1 isoform X4 [K09448]
  TEAD4 (101030710): transcriptional enhancer factor TEF-3 isoform X1 [K09448]
  TEAD3 (101043499): transcriptional enhancer factor TEF-5 isoform X1 [K09448]
  TEAD2 (101054455): transcriptional enhancer factor TEF-4 isoform X3 [K09448]
  AREG (101051947): amphiregulin [K09782]
  RASSF1 (101037299): ras association domain-containing protein 1 isoform X1 [K09850]
  RASSF6 (101046954): Ras association domain-containing protein 6 [K09854]
  101034279: bcl-2-binding component 3 [K10132]
  104653273: bcl-2-binding component 3-like [K10132]
  TP73 (101036272): tumor protein p73 isoform X1 [K10148]
  CCND2 (101049141): G1/S-specific cyclin-D2 [K10151]
  CCND3 (101047749): G1/S-specific cyclin-D3 isoform X1 [K10152]
  DLG4 (101027754): discs large protein 4 [K11828]
  DLG2 (101032013): disks large homolog 2 isoform X1 [K12075]
  DLG1 (101032502): disks large homolog 1 isoform X2 [K12076]
  TGFB1 (101047980): transforming growth factor beta-1 isoform X2 [K13375]
  TGFB2 (101044624): transforming growth factor beta-2 isoform X2 [K13376]
  TGFB3 (101048819): transforming growth factor beta-3 isoform X1 [K13377]
  BMPR1B (101046738): bone morphogenetic protein receptor type-1B [K13578; EC 2.7.11.30]
  BIRC2 (101027816): baculoviral IAP repeat-containing protein 2 isoform X1 [K16060]
  BIRC3 (101043827): baculoviral IAP repeat-containing protein 3 [K16060]
  AFP (101048343): alpha-fetoprotein [K16144]
  SCRIB (101045554): protein scribble homolog [K16175]
  101035668: 14-3-3 protein theta [K16197]
  YWHAQ (101042265): 14-3-3 protein theta [K16197]
  YWHAB (101046355): 14-3-3 protein beta/alpha [K16197]
  YWHAZ (101047958): 14-3-3 protein zeta/delta [K16197]
  YWHAG (101036879): 14-3-3 protein gamma [K16198]
  YWHAH (101042478): 14-3-3 protein eta [K16198]
  BMP6 (101034833): bone morphogenetic protein 6 [K16620]
  BMP7 (101034021): bone morphogenetic protein 7 [K16621]
  BMP8A (101033727): bone morphogenetic protein 8A [K16622]
  CRB1 (101029876): protein crumbs [K16681]
  CRB2 (101030171): protein crumbs [K16681]
  WTIP (101030249): Wilms tumor protein 1-interacting protein [K16682]
  101038192: LIM domain-containing protein ajuba isoform X2 [K16682]
  LIMD1 (101050849): LIM domain-containing protein 1 [K16682]
  NF2 (101049530): merlin [K16684]
  WWC1 (101054418): protein KIBRA [K16685]
  SAV1 (101046327): scaffold protein salvador [K16686]
  YAP1 (101028891): transcriptional coactivator YAP1 [K16687]
  SOX2 (101037370): transcription factor SOX-2 [K16796]
  GLI2 (101053117): zinc finger protein GLI2 isoform X1 [K16798]
  AMOT (101053027): angiomotin isoform X1 [K16819]
  WWTR1 (101033872): WW domain-containing transcription regulator protein 1 [K16820]
  FRMD6 (101042181): FERM domain-containing protein 6 [K16822]
  TP53BP2 (101035278): apoptosis-stimulating of p53 protein 2 isoform X1 [K16823]
  ID2 (101052660): DNA-binding protein inhibitor ID-2 [K17693]
  FGF1 (101040924): fibroblast growth factor 1 isoform X1 [K18496]
  PRKCZ (101039978): protein kinase C zeta type isoform X4 [K18952; EC 2.7.11.13]
  SMAD7 (101039142): mothers against decapentaplegic homolog 7 [K19631]
  GDF6 (101034788): growth/differentiation factor 6 [K20012]
  GDF7 (101051630): growth/differentiation factor 7 [K20013]
  DLG3 (101038838): disks large homolog 3 isoform X3 [K21098]
  BMP2 (101050026): bone morphogenetic protein 2 [K21283]
  SMAD3 (101039593): mothers against decapentaplegic homolog 3 isoform X1 [K23605]
  DLG5 (101034687): discs large protein 5 [K24050]

Name of this pathway: Hippo signaling pathway - Saimiri boliviensis boliviensis (Bolivian squirrel monkey)
KEGG pathway sbq04390
Class: Environmental Information Processing > Signal transduction
